EMBL GEMs Chromohalobacter japonicus CJ: Reactions with no subsystem
Organism: Chromohalobacter japonicus CJ
17 reactions and 10 genes.

- H+ + NADH + Ammonium + Pyruvate -> L-Alanine + H2O + NAD+ in the cytosol. L-alanine dehydrogenase (EC 1.4.1.1), encoded by WP_040243063.1.
- 0.000215957 10-Formyltetrahydrofolate + 0.497466 L-Alanine + 0.000215957 S-Adenosyl-L-methionine + 0.286451 L-Arginine + 0.233442 L-Asparagine + 0.233442 L-Aspartate + 52.4155 ATP + 0.00504062 Calcium + 0.00504062 Chloride + 0.000557809 CoA + 9.68419e-05 Co2+ + 0.129292 CTP + 0.000686609 Cu2+ + 0.0886878 L-Cysteine + 0.0253397 DATP + 0.0261638 DCTP + 0.0261638 DGTP + 0.0253397 DTTP + 0.000215957 FAD + 0.00650293 Fe2+ + 0.00756142 Fe3+ + 0.254849 L-Glutamine + 0.254849 L-Glutamate + 0.59329 Glycine + 0.208303 GTP + 47.0666 H2O + 0.0917461 L-Histidine + 0.281354 L-Isoleucine + 0.189029 Potassium + 0.436303 L-Leucine + 0.332324 L-Lysine + 0.148832 L-Methionine + 0.00840103 Magnesium + 0.000215957 5,10-Methylenetetrahydrofolate + 0.000669178 Mn2+ + 9.68419e-05 Menaquinol 8 + 0.00177318 NAD+ + 0.000432883 NADP+ + 0.179414 L-Phenylalanine + 0.214074 L-Proline + 0.000215957 Pyridoxal 5'-phosphate + 0.000215957 Riboflavin + 0.208977 L-Serine + 0.004201 Sulfate + 0.000215957 5,6,7,8-Tetrahydrofolate + 0.000215957 Thiamine diphosphate + 0.245675 L-Threonine + 0.0550478 L-Tryptophan + 0.133541 L-Tyrosine + 0.0968419 Undecaprenyl-diphospho-N-acetylmuramoyl-(N-acetylglucosamine)-L-ala-D-glu-meso-2,6-diaminopimeloyl-D-ala-D-ala + 0.139553 UTP + 0.409798 L-Valine + 0.000330231 Zinc -> 52.2462 ADP + 52.2462 H+ + 52.242 Phosphate + 0.749462 Diphosphate in the cytosol. Biomass reaction, no gene assigned.
- NAD+ + 1-Propanol <-> H+ + NADH + Propanal in the cytosol. Alcohol dehydrogenase (propanol) (EC 1.1.1.202), encoded by WP_040243523.1.
- Arsenate + Reduced thioredoxin -> Arsenite + H2O + Oxidized thioredoxin in the cytosol. Arsenate reductase (thioredoxin) (EC 1.20.4.4), encoded by WP_040243812.1.
- 4-Carboxymuconolactone -> CO2 + H+ + 5-Oxo-4,5-dihydrofuran-2-acetate in the cytosol. 4 carboxymuconolactone decarboxylase (EC 4.1.1.44), no gene assigned.
- O-Acetyl-L-serine + Thiosulfate -> Acetate + S-Sulfo-L-cysteine in the cytosol. CYSS2 (EC 2.5.1.47), encoded by WP_040243610.1.
- Glutaredoxin (oxidized) + 2 Reduced glutathione -> Glutaredoxin (reduced) + Oxidized glutathione in the cytosol. Glutaredoxin reductase (EC 1.8.4.2), encoded by WP_040241650.1 or WP_040243417.1.
- Oxidized glutathione + 2 H2O <-> 2 Reduced glutathione + Hydrogen peroxide in the extracellular space. Glutathione peroxidase, encoded by WP_040243318.1.
- 3-Oxohexanoyl-CoA + CoA -> Acetyl-CoA + Butanoyl-CoA in the cytosol. 3-ketoacyl-CoA thiolase (EC 2.3.1.9), encoded by WP_040239174.1.
- 3-Oxooctanoyl-CoA + CoA -> Acetyl-CoA + Hexanoyl-CoA (n-C6:0CoA) in the cytosol. 3-ketoacyl-CoA thiolase (EC 2.3.1.9), encoded by WP_040239174.1.
- 3-Oxodecanoyl-CoA + CoA -> Acetyl-CoA + Octanoyl-CoA (n-C8:0CoA) in the cytosol. 3-ketoacyl-CoA thiolase (EC 2.3.1.9), encoded by WP_040239174.1.
- 3-Oxododecanoyl-CoA + CoA -> Acetyl-CoA + Decanoyl-CoA (n-C10:0CoA) in the cytosol. 3-ketoacyl-CoA thiolase (EC 2.3.1.9), encoded by WP_040239174.1.
- 3-Oxotetradecanoyl-CoA + CoA -> Acetyl-CoA + Dodecanoyl-CoA (n-C12:0CoA) in the cytosol. 3-ketoacyl-CoA thiolase (EC 2.3.1.9), encoded by WP_040239174.1.
- 3-Oxohexadecanoyl-CoA + CoA -> Acetyl-CoA + Tetradecanoyl-CoA (n-C14:0CoA) in the cytosol. 3-ketoacyl-CoA thiolase (EC 2.3.1.9), encoded by WP_040239174.1.
- 3-Phospho-D-glycerate <-> D-Glycerate 2-phosphate in the cytosol. Phosphoglycerate mutase (EC 5.4.2.12), encoded by WP_040240373.1.
- H2O + Phosphonate -> H2 + Phosphate in the periplasm. Phosphonate hydrogenase (periplasm), no gene assigned.
- L-Glutamate + N-Succinyl-2-L-amino-6-oxoheptanedioate -> 2-Oxoglutarate + N-Succinyl-LL-2,6-diaminoheptanedioate in the cytosol. Succinyldiaminopimelate transaminase (EC 2.6.1.17), encoded by WP_040242892.1.